Serine biosynthesis in Jeotgalibaca dankookensis EX-07

Genome GCF_002005405.1 (Bacilli); 3 of 4 orthologous groups present.

- SerA, Phosphoglycerate dehydrogenase (COG0111; EC 1.1.1.95): BW727_RS02040 (WP_159443125.1, 314 aa), BW727_RS05875 (WP_062468890.1, 318 aa)
- SerB, Phosphoserine phosphatase (COG0560; EC 3.1.3.3): BW727_RS06115 (WP_062470594.1, 224 aa)
- GlyA, Glycine/serine hydroxymethyltransferase (COG0112; EC 2.1.2.1): BW727_RS05505 (WP_062469096.1, 409 aa)
Not found in this genome: SerC (COG1932)
